Organism: Salmonella enterica sub enterica serovar Typhimurium LT2, genome GCF_000006945.2 (Gammaproteobacteria); 3 of 18 orthologous groups of one pathway present.

- VirB4, Type IV secretion system ATPase VirB4 (COG3451): PSLT088 (NP_490573.1, 882 aa)
- VirD4, Type IV secretion/DNA transfer system ATPase VirD4/TraG/TraD (COG3505): PSLT104 (NP_490588.1, 747 aa)
- TraF, Type IV secretion/DNA transfer system protease TraF (COG4959): STM2582 (NP_461517.1, 324 aa)
Not found in this genome: VirB1 (COG6031), VirB2 (COG3838), VirB3 (COG3702), VirB5 (COG6032), VirB6 (COG3704), VirB7 (COG6033), VirB8 (COG3736), VirB9 (COG3504), VirB10 (COG2948), VirB11 (COG0630), VirD2 (COG3843), VirJ (COG3946), TrbD (COG5268), TrbF (COG3701), TrbL (COG3846)

Pathway or system: Type IV secretion system.
